Pathway: Lipoic acid metabolism - Leuresthes tenuis (California grunion)
KEGG pathway ltu00785
Organism: Leuresthes tenuis (California grunion) (Eukaryotes > Animals > Fishes > other Teleostei)
Derived from the reference map by orthology, which does not show that the pathway is active here.
Only part of this genome's gene assignments is listed here.
Class: Metabolism > Metabolism of cofactors and vitamins

## Glycine cleavage system (module M00621, partly present)
Step 1: Glycine + Lipoylprotein => [Protein]-S8-aminomethyldihydrolipoyllysine + CO2. Reaction R03425.
Step 2: [Protein]-S8-aminomethyldihydrolipoyllysine + Tetrahydrofolate <=> Dihydrolipoylprotein + 5,10-Methylenetetrahydrofolate + Ammonia (R04125, EC 2.1.2.10). Catalysed by glycine cleavage system T protein (aminomethyltransferase): amt (140272127).
Step 3: Dihydrolipoylprotein <=> Lipoylprotein. Dihydrolipoylprotein + NAD+ <=> Lipoylprotein + NADH + H+ (R03815, EC 1.8.1.4). Catalysed by dihydrolipoyl dehydrogenase: dld (140307578).
Step 4: From the substrate of step 2: Glycine + Tetrahydrofolate => Ammonia + 5,10-Methylenetetrahydrofolate. Glycine + Tetrahydrofolate + NAD+ <=> 5,10-Methylenetetrahydrofolate + Ammonia + CO2 + NADH + H+ (R01221, EC 1.4.1.27). Catalysed by dihydrolipoyl dehydrogenase: dld; glycine cleavage system T protein (aminomethyltransferase): amt.

## Further reactions
* Octanoyl-[acp] => [Glycine cleavage system H]-N6-octanoyl-L-lysine. Octanoyl-[acp] + Glycine cleavage system H <=> [Glycine cleavage system H]-N6-octanoyl-L-lysine + Acyl-carrier protein (R12428, EC 2.3.1.181). Catalysed by lipoyl(octanoyl) transferase 2: lipt2 (140313852).
* Pyruvate + Thiamin diphosphate => 2-(alpha-Hydroxyethyl)thiamine diphosphate. Pyruvate + Thiamin diphosphate <=> 2-(alpha-Hydroxyethyl)thiamine diphosphate + CO2 (R00014, EC 1.2.4.1). Catalysed by pyruvate dehydrogenase E1 component subunit beta: pdhb (140302918).
* 2-(alpha-Hydroxyethyl)thiamine diphosphate + Enzyme N6-(lipoyl)lysine <=> [Dihydrolipoyllysine-residue acetyltransferase] S-acetyldihydrolipoyllysine + Thiamin diphosphate (R03270, EC 1.2.4.1). Catalysed by pyruvate dehydrogenase E1 component subunit beta: pdhb.
* [Dihydrolipoyllysine-residue acetyltransferase] S-acetyldihydrolipoyllysine => Acetyl-CoA + Enzyme N6-(dihydrolipoyl)lysine. Acetyl-CoA + Enzyme N6-(dihydrolipoyl)lysine <=> CoA + [Dihydrolipoyllysine-residue acetyltransferase] S-acetyldihydrolipoyllysine (R02569, EC 2.3.1.12). Catalysed by pyruvate dehydrogenase E2 component (dihydrolipoyllysine-residue acetyltransferase): dlat (140279709).
* Enzyme N6-(dihydrolipoyl)lysine <=> Enzyme N6-(lipoyl)lysine. Enzyme N6-(dihydrolipoyl)lysine + NAD+ <=> Enzyme N6-(lipoyl)lysine + NADH + H+ (R07618, EC 1.8.1.4). Catalysed by dihydrolipoyl dehydrogenase: dld.
* Links Enzyme N6-(dihydrolipoyl)lysine + 2-Methylpropanoyl-CoA and [Dihydrolipoyllysine-residue (2-methylpropanoyl)transferase] S-(2-methylpropanoyl)dihydrolipoyllysine. 2-Methylpropanoyl-CoA + Enzyme N6-(dihydrolipoyl)lysine <=> CoA + [Dihydrolipoyllysine-residue (2-methylpropanoyl)transferase] S-(2-methylpropanoyl)dihydrolipoyllysine (R02662, EC 2.3.1.168). Catalysed by 2-oxoisovalerate dehydrogenase E2 component (dihydrolipoyl transacylase): dbt (140311444).
* Links Enzyme N6-(dihydrolipoyl)lysine + (S)-2-Methylbutanoyl-CoA and [Dihydrolipoyllysine-residue (2-methylpropanoyl)transferase] S-(2-methylbutanoyl)dihydrolipoyllysine. (S)-2-Methylbutanoyl-CoA + Enzyme N6-(dihydrolipoyl)lysine <=> CoA + [Dihydrolipoyllysine-residue (2-methylpropanoyl)transferase] S-(2-methylbutanoyl)dihydrolipoyllysine (R03174, EC 2.3.1.168). Catalysed by 2-oxoisovalerate dehydrogenase E2 component (dihydrolipoyl transacylase): dbt.
* Links Enzyme N6-(dihydrolipoyl)lysine + 3-Methylbutanoyl-CoA and [Dihydrolipoyllysine-residue (2-methylpropanoyl)transferase] S-(3-methylbutanoyl)dihydrolipoyllysine. 3-Methylbutanoyl-CoA + Enzyme N6-(dihydrolipoyl)lysine <=> CoA + [Dihydrolipoyllysine-residue (2-methylpropanoyl)transferase] S-(3-methylbutanoyl)dihydrolipoyllysine (R04097, EC 2.3.1.168). Catalysed by 2-oxoisovalerate dehydrogenase E2 component (dihydrolipoyl transacylase): dbt.
* 2-Oxoglutarate + Thiamin diphosphate => 3-Carboxy-1-hydroxypropyl-ThPP. 2-Oxoglutarate + Thiamin diphosphate <=> 3-Carboxy-1-hydroxypropyl-ThPP + CO2 (R00621, EC 1.2.4.2). Catalysed by 2-oxoglutarate dehydrogenase E1 component: 140277389, ogdha (140309307), ogdhl (140313010).
* 3-Carboxy-1-hydroxypropyl-ThPP + Enzyme N6-(lipoyl)lysine <=> [Dihydrolipoyllysine-residue succinyltransferase] S-succinyldihydrolipoyllysine + Thiamin diphosphate (R03316, EC 1.2.4.2). Catalysed by 2-oxoglutarate dehydrogenase E1 component: 140277389, ogdha, ogdhl.
* Links Thiamin diphosphate + 3-Methyl-2-oxobutanoic acid and 2-Methyl-1-hydroxypropyl-ThPP. 3-Methyl-2-oxobutanoic acid + Thiamin diphosphate <=> 2-Methyl-1-hydroxypropyl-ThPP + CO2 (R07599, EC 1.2.4.4). Catalysed by 2-oxoisovalerate dehydrogenase E1 component subunit alpha: bckdha (140314004).
* Links 2-Methyl-1-hydroxypropyl-ThPP + Enzyme N6-(lipoyl)lysine and Thiamin diphosphate + [Dihydrolipoyllysine-residue (2-methylpropanoyl)transferase] S-(2-methylpropanoyl)dihydrolipoyllysine. 2-Methyl-1-hydroxypropyl-ThPP + Enzyme N6-(lipoyl)lysine <=> [Dihydrolipoyllysine-residue (2-methylpropanoyl)transferase] S-(2-methylpropanoyl)dihydrolipoyllysine + Thiamin diphosphate (R07600, EC 1.2.4.4). Catalysed by 2-oxoisovalerate dehydrogenase E1 component subunit alpha: bckdha.
* Links Thiamin diphosphate + 4-Methyl-2-oxopentanoate and 3-Methyl-1-hydroxybutyl-ThPP. 4-Methyl-2-oxopentanoate + Thiamin diphosphate <=> 3-Methyl-1-hydroxybutyl-ThPP + CO2 (R07601, EC 1.2.4.4). Catalysed by 2-oxoisovalerate dehydrogenase E1 component subunit alpha: bckdha.
* Links 3-Methyl-1-hydroxybutyl-ThPP + Enzyme N6-(lipoyl)lysine and Thiamin diphosphate + [Dihydrolipoyllysine-residue (2-methylpropanoyl)transferase] S-(3-methylbutanoyl)dihydrolipoyllysine. 3-Methyl-1-hydroxybutyl-ThPP + Enzyme N6-(lipoyl)lysine <=> [Dihydrolipoyllysine-residue (2-methylpropanoyl)transferase] S-(3-methylbutanoyl)dihydrolipoyllysine + Thiamin diphosphate (R07602, EC 1.2.4.4). Catalysed by 2-oxoisovalerate dehydrogenase E1 component subunit alpha: bckdha.
* Links Thiamin diphosphate + (S)-3-Methyl-2-oxopentanoic acid and 2-Methyl-1-hydroxybutyl-ThPP. (S)-3-Methyl-2-oxopentanoic acid + Thiamin diphosphate <=> 2-Methyl-1-hydroxybutyl-ThPP + CO2 (R07603, EC 1.2.4.4). Catalysed by 2-oxoisovalerate dehydrogenase E1 component subunit alpha: bckdha.
* Links 2-Methyl-1-hydroxybutyl-ThPP + Enzyme N6-(lipoyl)lysine and Thiamin diphosphate + [Dihydrolipoyllysine-residue (2-methylpropanoyl)transferase] S-(2-methylbutanoyl)dihydrolipoyllysine. 2-Methyl-1-hydroxybutyl-ThPP + Enzyme N6-(lipoyl)lysine <=> [Dihydrolipoyllysine-residue (2-methylpropanoyl)transferase] S-(2-methylbutanoyl)dihydrolipoyllysine + Thiamin diphosphate (R07604, EC 1.2.4.4). Catalysed by 2-oxoisovalerate dehydrogenase E1 component subunit alpha: bckdha.
* Thiamin diphosphate + 2-Oxoadipate => 4-Carboxy-1-hydroxybutyryl-ThPP. 2-Oxoadipate + Thiamin diphosphate <=> 4-Carboxy-1-hydroxybutyryl-ThPP + CO2 (R13166, EC 1.2.4.-). Catalysed by 2-oxoadipate dehydrogenase E1 component: dhtkd1 (140307320).
* 4-Carboxy-1-hydroxybutyryl-ThPP + Enzyme N6-(lipoyl)lysine <=> [Dihydrolipoyllysine-residue succinyltransferase] S-glutaryldihydrolipoyllysine + Thiamin diphosphate (R13167, EC 1.2.4.-). Catalysed by 2-oxoadipate dehydrogenase E1 component: dhtkd1.
* [Dihydrolipoyllysine-residue succinyltransferase] S-glutaryldihydrolipoyllysine => Enzyme N6-(dihydrolipoyl)lysine + Glutaryl-CoA. Glutaryl-CoA + Enzyme N6-(dihydrolipoyl)lysine <=> CoA + [Dihydrolipoyllysine-residue succinyltransferase] S-glutaryldihydrolipoyllysine (R02571, EC 2.3.1.61). Catalysed by 2-oxoglutarate dehydrogenase E2 component (dihydrolipoamide succinyltransferase): 140266753, dlst (140269943).
* [Dihydrolipoyllysine-residue succinyltransferase] S-succinyldihydrolipoyllysine => Succinyl-CoA + Enzyme N6-(dihydrolipoyl)lysine. Succinyl-CoA + Enzyme N6-(dihydrolipoyl)lysine <=> CoA + [Dihydrolipoyllysine-residue succinyltransferase] S-succinyldihydrolipoyllysine (R02570, EC 2.3.1.61). Catalysed by 2-oxoglutarate dehydrogenase E2 component (dihydrolipoamide succinyltransferase): 140266753, dlst.

## Modules complete in this genome
* Lipoic acid biosynthesis, eukaryotes, octanoyl-ACP => dihydrolipoyl-H (M00882)
* Lipoic acid biosynthesis, animals and bacteria, octanoyl-ACP => dihydrolipoyl-H => dihydrolipoyl-E2 (M00883)
